Pathway: Vancomycin resistance - Enterococcus devriesei
KEGG pathway ede01502
Organism: Enterococcus devriesei (Prokaryotes > Bacteria > Bacilli > Enterococcus)
Projected from a reference pathway through KEGG orthologs, so not all of it need apply to this organism.
Only part of this genome's gene assignments is listed here.
Class: Human Diseases > Drug resistance: antimicrobial

[Genes]
  mraY (AAEO79_09080): (GenBank) phospho-N-acetylmuramoyl-pentapeptide-transferase [K01000; EC 2.7.8.13]
  alr (AAEO79_01060): (GenBank) alanine racemase [K01775; EC 5.1.1.1]
  AAEO79_01010: D-alanine--D-alanine ligase [K01921; EC 6.3.2.4]
  murF (AAEO79_01015): (GenBank) UDP-N-acetylmuramoyl-tripeptide--D-alanyl-D-alanine ligase [K01929; EC 6.3.2.10]
  murG (AAEO79_09070): (GenBank) undecaprenyldiphospho-muramoylpentapeptide beta-N-acetylglucosaminyltransferase [K02563; EC 2.4.1.227]
  AAEO79_05545: M15 family metallopeptidase [K07260; EC 3.4.17.14]
